# Carbon fixation in photosynthetic organisms - Rubrobacter radiotolerans
KEGG pathway rrd00710
Organism: Rubrobacter radiotolerans (Prokaryotes > Bacteria > Actinomycetota > Rubrobacter)
Genes are placed on KEGG's reference pathway by orthology. The organism may not use every step.
Class: Metabolism > Energy metabolism

[Reductive pentose phosphate cycle (Calvin cycle) (module M00165, partly present)]
1. CO2 + D-Ribulose 1,5-bisphosphate => 3-Phospho-D-glycerate. Reaction R00024. No gene is listed for this step.
2. 3-Phospho-D-glycerate => 3-Phospho-D-glyceroyl phosphate. ATP + 3-Phospho-D-glycerate <=> ADP + 3-Phospho-D-glyceroyl phosphate (R01512, EC 2.7.2.3). Catalysed by phosphoglycerate kinase: RradSPS_1782.
3. 3-Phospho-D-glyceroyl phosphate => D-Glyceraldehyde 3-phosphate. D-Glyceraldehyde 3-phosphate + Orthophosphate + NAD+ <=> 3-Phospho-D-glyceroyl phosphate + NADH + H+ (R01061, EC 1.2.1.12). Catalysed by glyceraldehyde 3-phosphate dehydrogenase (phosphorylating): RradSPS_1783.
4. D-Glyceraldehyde 3-phosphate <=> Glycerone phosphate (R01015, EC 5.3.1.1). Catalysed by triosephosphate isomerase (TIM): RradSPS_1781.
5. D-Glyceraldehyde 3-phosphate + Glycerone phosphate => D-Fructose 1,6-bisphosphate. D-Fructose 1,6-bisphosphate <=> Glycerone phosphate + D-Glyceraldehyde 3-phosphate (R01068, EC 4.1.2.13). Catalysed by fructose-bisphosphate aldolase, class I: RradSPS_0410; fructose-bisphosphate aldolase, class II: RradSPS_1112, RradSPS_2457; fructose-bisphosphate aldolase, class I: RradSPS_3024.
6. D-Fructose 1,6-bisphosphate => D-Fructose 6-phosphate. D-Fructose 1,6-bisphosphate + H2O <=> D-Fructose 6-phosphate + Orthophosphate (R00762, EC 3.1.3.11). Catalysed by fructose-1,6-bisphosphatase II: RradSPS_1598.
7. D-Fructose 6-phosphate + D-Glyceraldehyde 3-phosphate <=> D-Erythrose 4-phosphate + D-Xylulose 5-phosphate (R01067, EC 2.2.1.1). Catalysed by transketolase: RradSPS_0058, RradSPS_3020.
8. D-Erythrose 4-phosphate + Glycerone phosphate => Sedoheptulose 1,7-bisphosphate. Sedoheptulose 1,7-bisphosphate <=> Glycerone phosphate + D-Erythrose 4-phosphate (R01829, EC 4.1.2.13). Catalysed by fructose-bisphosphate aldolase, class I: RradSPS_0410; fructose-bisphosphate aldolase, class II: RradSPS_1112, RradSPS_2457; fructose-bisphosphate aldolase, class I: RradSPS_3024.
9. From the product of step 7: D-Erythrose 4-phosphate + D-Fructose 6-phosphate => Sedoheptulose 7-phosphate + D-Glyceraldehyde 3-phosphate. Sedoheptulose 7-phosphate + D-Glyceraldehyde 3-phosphate <=> D-Erythrose 4-phosphate + D-Fructose 6-phosphate (R08575, EC 2.2.1.2). Catalysed by transaldolase: RradSPS_0060.
10. From the product of step 8: Sedoheptulose 1,7-bisphosphate => Sedoheptulose 7-phosphate. Reaction R01845. No gene is listed for this step.
11. Sedoheptulose 7-phosphate + D-Glyceraldehyde 3-phosphate <=> D-Ribose 5-phosphate + D-Xylulose 5-phosphate (R01641, EC 2.2.1.1). Catalysed by transketolase: RradSPS_0058, RradSPS_3020.
12. D-Ribose 5-phosphate <=> D-Ribulose 5-phosphate (R01056, EC 5.3.1.6). Catalysed by ribose 5-phosphate isomerase A: RradSPS_2154; ribose 5-phosphate isomerase B: RradSPS_3031.
13. From the product of step 11: D-Xylulose 5-phosphate => D-Ribulose 5-phosphate. D-Ribulose 5-phosphate <=> D-Xylulose 5-phosphate (R01529, EC 5.1.3.1). Catalysed by ribulose-phosphate 3-epimerase: RradSPS_1369, RradSPS_3040.
14. D-Ribulose 5-phosphate => D-Ribulose 1,5-bisphosphate. Reaction R01523. No gene is listed for this step.

[Further reactions]
- Oxaloacetate => (S)-Malate. (S)-Malate + NAD+ <=> Oxaloacetate + NADH + H+ (R00342, EC 1.1.1.37). Catalysed by malate dehydrogenase: RradSPS_1262.
- Pyruvate => Phosphoenolpyruvate. ATP + Pyruvate + Orthophosphate <=> AMP + Phosphoenolpyruvate + Diphosphate (R00206, EC 2.7.9.1). Catalysed by pyruvate, orthophosphate dikinase: RradSPS_2983.
- Oxaloacetate => Phosphoenolpyruvate. ATP + Oxaloacetate <=> ADP + Phosphoenolpyruvate + CO2 (R00341, EC 4.1.1.49). Catalysed by phosphoenolpyruvate carboxykinase (ATP): RradSPS_2185.
